Glycine biosynthesis in Brevibacterium antiquum

Class: Amino-acid biosynthesis. Proteins placed by automatic annotation (unreviewed entries).

Sub-pathway: glycine from L-serine
Step 1 of 1: glycine hydroxymethyltransferase (EC 2.1.2.1). Genes: glyA (BANT10_01455, A0A2H1IZS9), glyA (BANT10_02903, A0A2H1KCE6)
  (6R)-5,10-methylene-5,6,7,8-tetrahydrofolate + glycine + H2O = (6S)-5,6,7,8-tetrahydrofolate + L-serine [RHEA:15481]
